Terpenoid backbone biosynthesis - Streptomyces roseirectus
KEGG pathway sroi00900
Organism: Streptomyces roseirectus (Prokaryotes > Bacteria > Actinomycetota > Streptomyces)
Derived from the reference map by orthology, which does not show that the pathway is active here.
Class: Metabolism > Metabolism of terpenoids and polyketides

Terpenoids, also known as isoprenoids, are a large class of natural products consisting of isoprene (C5) units. There are two biosynthetic pathways, the mevalonate pathway and the non-mevalonate pathway or the MEP/DOXP pathway, for the terpenoid building blocks: isopentenyl diphosphate (IPP) and dimethylallyl diphosphate (DMAPP). The action of prenyltransferases then generates higher-order building blocks: geranyl diphosphate (GPP), farsenyl diphosphate (FPP), and geranylgeranyl diphosphate (GGPP), which are the precursors of monoterpenoids (C10), sesquiterpenoids (C15), and diterpenoids (C20), respectively. Condensation of these building blocks gives rise to the precursors of sterols (C30) and carotenoids (C40). The MEP/DOXP pathway is absent in higher animals and fungi, but in green plants the MEP/DOXP and mevalonate pathways co-exist in separate cellular compartments. The MEP/DOXP pathway, operating in the plastids, is responsible for the formation of essential oil monoterpenes and linalyl acetate, some sesquiterpenes, diterpenes, and carotenoids and phytol. The mevalonate pathway, operating in the cytosol, gives rise to triterpenes, sterols, and most sesquiterpenes.

## C5 isoprenoid biosynthesis, non-mevalonate pathway (module M00096, complete in this genome)
1) D-Glyceraldehyde 3-phosphate + Pyruvate <=> 1-Deoxy-D-xylulose 5-phosphate. Pyruvate + D-Glyceraldehyde 3-phosphate <=> 1-Deoxy-D-xylulose 5-phosphate + CO2 (R05636, EC 2.2.1.7). Catalysed by 1-deoxy-D-xylulose-5-phosphate synthase: IAG44_06180, IAG44_07850, IAG44_09110.
2) 1-Deoxy-D-xylulose 5-phosphate => 2-C-Methyl-D-erythritol 4-phosphate. 2-C-Methyl-D-erythritol 4-phosphate + NADP+ <=> 1-Deoxy-D-xylulose 5-phosphate + NADPH + H+ (R05688, EC 1.1.1.267). Catalysed by 1-deoxy-D-xylulose-5-phosphate reductoisomerase: IAG44_10675.
3) 2-C-Methyl-D-erythritol 4-phosphate => 4-(Cytidine 5'-diphospho)-2-C-methyl-D-erythritol. 2-C-Methyl-D-erythritol 4-phosphate + CTP <=> 4-(Cytidine 5'-diphospho)-2-C-methyl-D-erythritol + Diphosphate (R05633, EC 2.7.7.60). Catalysed by 2-C-methyl-D-erythritol 4-phosphate cytidylyltransferase: IAG44_22345.
4) 4-(Cytidine 5'-diphospho)-2-C-methyl-D-erythritol => 2-Phospho-4-(cytidine 5'-diphospho)-2-C-methyl-D-erythritol. 4-(Cytidine 5'-diphospho)-2-C-methyl-D-erythritol + ATP <=> 2-Phospho-4-(cytidine 5'-diphospho)-2-C-methyl-D-erythritol + ADP (R05634, EC 2.7.1.148). Catalysed by 4-diphosphocytidyl-2-C-methyl-D-erythritol kinase: IAG44_24150.
5) 2-Phospho-4-(cytidine 5'-diphospho)-2-C-methyl-D-erythritol => 2-C-Methyl-D-erythritol 2,4-cyclodiphosphate. 2-Phospho-4-(cytidine 5'-diphospho)-2-C-methyl-D-erythritol <=> 2-C-Methyl-D-erythritol 2,4-cyclodiphosphate + CMP (R05637, EC 4.6.1.12). Catalysed by 2-C-methyl-D-erythritol 2,4-cyclodiphosphate synthase: IAG44_22340.
6) 2-C-Methyl-D-erythritol 2,4-cyclodiphosphate => 1-Hydroxy-2-methyl-2-butenyl 4-diphosphate. 2-C-Methyl-D-erythritol 2,4-cyclodiphosphate + 2 Reduced ferredoxin <=> 1-Hydroxy-2-methyl-2-butenyl 4-diphosphate + H2O + 2 Oxidized ferredoxin (R08689, EC 1.17.7.1). Catalysed by (E)-4-hydroxy-3-methylbut-2-enyl-diphosphate synthase: ispG (IAG44_06185), ispG (IAG44_07855), ispG (IAG44_10665). Alternatively: 1-Hydroxy-2-methyl-2-butenyl 4-diphosphate + H2O + Oxidized flavodoxin <=> 2-C-Methyl-D-erythritol 2,4-cyclodiphosphate + Reduced flavodoxin (R10859, EC 1.17.7.3). Catalysed by (E)-4-hydroxy-3-methylbut-2-enyl-diphosphate synthase: ispG.
7) 1-Hydroxy-2-methyl-2-butenyl 4-diphosphate => Isopentenyl diphosphate. 1-Hydroxy-2-methyl-2-butenyl 4-diphosphate + 2 Reduced ferredoxin + 2 H+ <=> Isopentenyl diphosphate + 2 Oxidized ferredoxin + H2O (R05884, EC 1.17.7.4). Catalysed by 4-hydroxy-3-methylbut-2-en-1-yl diphosphate reductase: ispH (IAG44_07810), IAG44_14015.
8) Isopentenyl diphosphate <=> Dimethylallyl diphosphate (R01123, EC 5.3.3.2). Catalysed by isopentenyl-diphosphate Delta-isomerase: IAG44_38255, idi (IAG44_06265).

## C5 isoprenoid biosynthesis, mevalonate pathway (module M00095, complete in this genome)
1) Acetyl-CoA <=> Acetoacetyl-CoA. 2 Acetyl-CoA <=> CoA + Acetoacetyl-CoA (R00238, EC 2.3.1.9). Catalysed by acetyl-CoA C-acetyltransferase: IAG44_16715, IAG44_24610, IAG44_28490, IAG44_30100, IAG44_02835, IAG44_06320, IAG44_12185.
2) Acetoacetyl-CoA + Acetyl-CoA => (S)-3-Hydroxy-3-methylglutaryl-CoA. (S)-3-Hydroxy-3-methylglutaryl-CoA + CoA <=> Acetyl-CoA + H2O + Acetoacetyl-CoA (R01978, EC 2.3.3.10). Catalysed by hydroxymethylglutaryl-CoA synthase: IAG44_38265.
3) (S)-3-Hydroxy-3-methylglutaryl-CoA => (R)-Mevalonate. (R)-Mevalonate + CoA + 2 NADP+ <=> (S)-3-Hydroxy-3-methylglutaryl-CoA + 2 NADPH + 2 H+ (R02082, EC 1.1.1.34). Catalysed by hydroxymethylglutaryl-CoA reductase (NADPH): IAG44_38260.
4) (R)-Mevalonate => (R)-5-Phosphomevalonate. ATP + (R)-Mevalonate <=> ADP + (R)-5-Phosphomevalonate (R02245, EC 2.7.1.36). Catalysed by mevalonate kinase: mvk (IAG44_38240).
5) (R)-5-Phosphomevalonate => (R)-5-Diphosphomevalonate. ATP + (R)-5-Phosphomevalonate <=> ADP + (R)-5-Diphosphomevalonate (R03245, EC 2.7.4.2). Catalysed by phosphomevalonate kinase: IAG44_38250.
6) (R)-5-Diphosphomevalonate => Isopentenyl diphosphate. ATP + (R)-5-Diphosphomevalonate <=> ADP + Orthophosphate + Isopentenyl diphosphate + CO2 (R01121, EC 4.1.1.33). Catalysed by diphosphomevalonate decarboxylase: mvaD (IAG44_38245).
7) Isopentenyl diphosphate <=> Dimethylallyl diphosphate. Reaction R01123 (IAG44_38255, idi), as in step 8 of module M00096.

## C10-C20 isoprenoid biosynthesis, bacteria (module M00364, complete in this genome)
1) Dimethylallyl diphosphate + Isopentenyl diphosphate => Geranyl diphosphate. Dimethylallyl diphosphate + Isopentenyl diphosphate <=> Diphosphate + Geranyl diphosphate (R01658, EC 2.5.1.1). Catalysed by geranylgeranyl diphosphate synthase, type I: IAG44_38235, IAG44_06205, IAG44_07815, IAG44_13085.
2) Geranyl diphosphate + Isopentenyl diphosphate => trans,trans-Farnesyl diphosphate. Geranyl diphosphate + Isopentenyl diphosphate <=> Diphosphate + trans,trans-Farnesyl diphosphate (R02003, EC 2.5.1.10). Catalysed by geranylgeranyl diphosphate synthase, type I: IAG44_38235, IAG44_06205, IAG44_07815, IAG44_13085.
3) trans,trans-Farnesyl diphosphate + Isopentenyl diphosphate => Geranylgeranyl diphosphate. trans,trans-Farnesyl diphosphate + Isopentenyl diphosphate <=> Diphosphate + Geranylgeranyl diphosphate (R02061, EC 2.5.1.29). Catalysed by geranylgeranyl diphosphate synthase, type I: IAG44_38235, IAG44_06205, IAG44_07815, IAG44_13085.

## Further reactions
  trans-Anhydromevalonate 5-phosphate => Isopentenyl phosphate. trans-Anhydromevalonate 5-phosphate <=> Isopentenyl phosphate + CO2 (R12895, EC 4.1.1.126). Catalysed by flavin prenyltransferase: IAG44_16755, IAG44_00890.
  Geranyl diphosphate + Isopentenyl diphosphate => 2-cis,6-trans-Farnesyl diphosphate. Geranyl diphosphate + Isopentenyl diphosphate <=> 2-cis,6-trans-Farnesyl diphosphate + Diphosphate (R08528, EC 2.5.1.68). Catalysed by short-chain Z-isoprenyl diphosphate synthase: IAG44_14180.
  1-Hydroxy-2-methyl-2-butenyl 4-diphosphate => Dimethylallyl diphosphate. Dimethylallyl diphosphate + 2 Oxidized ferredoxin + H2O <=> 1-Hydroxy-2-methyl-2-butenyl 4-diphosphate + 2 Reduced ferredoxin + 2 H+ (R08210, EC 1.17.7.4). Catalysed by 4-hydroxy-3-methylbut-2-en-1-yl diphosphate reductase: ispH, IAG44_14015.
  trans,trans-Farnesyl diphosphate => di-trans,poly-cis-Undecaprenyl diphosphate. trans,trans-Farnesyl diphosphate + 8 Isopentenyl diphosphate <=> di-trans,poly-cis-Undecaprenyl diphosphate + 8 Diphosphate (R06447, EC 2.5.1.31). Catalysed by undecaprenyl diphosphate synthase: IAG44_27595, uppS (IAG44_40180).

## Compounds on the reference map, across all species
Pyruvate; Acetyl-CoA; D-Glyceraldehyde 3-phosphate; Isopentenyl diphosphate; Dimethylallyl diphosphate; Acetoacetyl-CoA; Geranyl diphosphate; Geranylgeranyl diphosphate; (S)-3-Hydroxy-3-methylglutaryl-CoA; (R)-Mevalonate; trans,trans-Farnesyl diphosphate; (R)-5-Phosphomevalonate; (2E,6E)-Farnesol; (R)-5-Diphosphomevalonate; all-trans-Hexaprenyl diphosphate; cis-1,4-Polyisoprene; 2-trans,6-trans-Farnesal; all-trans-Nonaprenyl diphosphate; all-trans-Octaprenyl diphosphate; all-trans-Heptaprenyl diphosphate; Protein C-terminal S-farnesyl-L-cysteine; di-trans,poly-cis-Undecaprenyl diphosphate; Protein C-terminal S-farnesyl-L-cysteine methyl ester; Phytyl diphosphate; ditrans,polycis-Polyprenyl diphosphate; Polyprenol; 2-C-Methyl-D-erythritol 4-phosphate; 4-(Cytidine 5'-diphospho)-2-C-methyl-D-erythritol; 2-Phospho-4-(cytidine 5'-diphospho)-2-C-methyl-D-erythritol; 1-Deoxy-D-xylulose 5-phosphate; 2-C-Methyl-D-erythritol 2,4-cyclodiphosphate; 1-Hydroxy-2-methyl-2-butenyl 4-diphosphate; Isoprene; 2-cis,6-trans-Farnesyl diphosphate; all-trans-Decaprenyl diphosphate; trans,octacis-Decaprenyl diphosphate; Farnesylcysteine; 2-cis,6-cis-Farnesyl diphosphate; tritrans,heptacis-Undecaprenyl diphosphate; trans,polycis-Polyprenyl diphosphate; S-Farnesyl protein; trans,trans-Farnesyl phosphate; Isopentenyl phosphate; (R)-Mevalonate 3-phosphate; (R)-Mevalonate 3,5-bisphosphate; trans-Anhydromevalonate 5-phosphate

## Modules complete in this genome
  C10-C20 isoprenoid biosynthesis, bacteria (M00364)
  C10-C20 isoprenoid biosynthesis, archaea (M00365)
  C5 isoprenoid biosynthesis, mevalonate pathway (M00095)
  C5 isoprenoid biosynthesis, non-mevalonate pathway (M00096)

## Related pathways
  Glycolysis / Gluconeogenesis; Ubiquinone and other terpenoid-quinone biosynthesis; Cysteine and methionine metabolism; Carotenoid biosynthesis; Sesquiterpenoid and triterpenoid biosynthesis
